A KEGG organism pathway
Organism: Lactobacillus crispatus (Prokaryotes > Bacteria > Bacilli > Lactobacillus)
The steps and any description are KEGG's general ones. This genome's genes are matched to them by orthology.

Reactions
- 2-Oxo-2,3-dihydrofuran-5-acetate => 3-Oxoadipate. 2-Oxo-2,3-dihydrofuran-5-acetate + H2O <=> 3-Oxoadipate (R02991, EC 3.1.1.24). Catalysed by 3-oxoadipate enol-lactonase: LCRIS_00967.
- 2-Hydroxymuconate <=> gamma-Oxalocrotonate (R03966, EC 5.3.2.6). Catalysed by 4-oxalocrotonate tautomerase: LCRIS_01351.
- 2-Carboxy-2,5-dihydro-5-oxofuran-2-acetate <=> 2-Oxo-2,3-dihydrofuran-5-acetate. 2-Carboxy-2,5-dihydro-5-oxofuran-2-acetate <=> 2-Oxo-2,3-dihydrofuran-5-acetate + CO2 (R03470, EC 4.1.1.44). Catalysed by 4-carboxymuconolactone decarboxylase: LCRIS_00470.
- Acetoacetyl-CoA => Acetyl-CoA. 2 Acetyl-CoA <=> CoA + Acetoacetyl-CoA (R00238, EC 2.3.1.9). Catalysed by acetyl-CoA C-acetyltransferase: atoB (LCRIS_00630).

Name of this pathway: Benzoate degradation - Lactobacillus crispatus
KEGG pathway lcr00362
Class: Metabolism > Xenobiotics biodegradation and metabolism
